O-Antigen nucleotide sugar biosynthesis - Cotesia typhae
KEGG pathway ctyp00541
Organism: Cotesia typhae (Eukaryotes > Animals > Insects > Hymenoptera)
Genes are placed on KEGG's reference pathway by orthology. The organism may not use every step.
Only part of this genome's gene assignments is listed here.
Class: Metabolism > Glycan biosynthesis and metabolism

[GDP-L-Fuc biosynthesis, GDP-Man => GDP-L-Fuc (module M01016, complete in this genome)]
(1) GDP-mannose => GDP-4-dehydro-6-deoxy-D-mannose. GDP-mannose <=> GDP-4-dehydro-6-deoxy-D-mannose + H2O (R00888, EC 4.2.1.47). Catalysed by GDPmannose 4,6-dehydratase: Gmd (141538223).
(2) GDP-4-dehydro-6-deoxy-D-mannose => GDP-L-fucose. GDP-L-fucose + NADP+ <=> GDP-4-dehydro-6-deoxy-D-mannose + NADPH + H+ (R05692, EC 1.1.1.271). Catalysed by GDP-L-fucose synthase: Gmer (141534296).

[Further reactions]
  UDP-glucose => UDP-glucuronate. UDP-glucose + H2O + 2 NAD+ <=> UDP-glucuronate + 2 NADH + 2 H+ (R00286, EC 1.1.1.22). Catalysed by UDPglucose 6-dehydrogenase: Sgl (141533868).
  N-Acetylneuraminate 9-phosphate => N-Acetylneuraminate. N-Acetylneuraminate 9-phosphate + H2O <=> N-Acetylneuraminate + Orthophosphate (R01805, EC 3.1.3.29). Catalysed by N-acylneuraminate-9-phosphatase: 141530388.
  D-Mannose 1-phosphate <=> GDP-mannose. GTP + D-Mannose 1-phosphate <=> Diphosphate + GDP-mannose (R00885, EC 2.7.7.13). Catalysed by mannose-1-phosphate guanylyltransferase: Gmppa (141527877), Gmppb (141530449).
  Ferricytochrome b5 => Ferrocytochrome b5. NADH + 2 Ferricytochrome b5 <=> NAD+ + 2 Ferrocytochrome b5 + H+ (R00100, EC 1.6.2.2). Catalysed by cytochrome-b5 reductase: 141525147, 141525566, 141526126, 141535648.
  N-Acetylneuraminate => N-Acetyl-D-mannosamine. N-Acetylneuraminate <=> N-Acetyl-D-mannosamine + Pyruvate (R01811, EC 4.1.3.3). Catalysed by N-acetylneuraminate lyase: 141530562.
  D-Glucose 1-phosphate <=> UDP-glucose. UTP + D-Glucose 1-phosphate <=> Diphosphate + UDP-glucose (R00289, EC 2.7.7.9). Catalysed by UTP--glucose-1-phosphate uridylyltransferase: Ugp (141529877).
  N-Acetyl-alpha-D-glucosamine 1-phosphate => UDP-N-acetyl-alpha-D-glucosamine. UTP + N-Acetyl-alpha-D-glucosamine 1-phosphate <=> Diphosphate + UDP-N-acetyl-alpha-D-glucosamine (R00416, EC 2.7.7.23). Catalysed by UDP-N-acetylglucosamine/UDP-N-acetylgalactosamine diphosphorylase: Mmy (141530549).

[Modules complete in this genome]
  GDP-L-Fuc biosynthesis, GDP-Man => GDP-L-Fuc (M01016)
